A KEGG organism pathway
Organism: Aquirufa nivalisilvae (Prokaryotes > Bacteria > Bacteroidota > Aquirufa)
Projected from a reference pathway through KEGG orthologs, so not all of it need apply to this organism.

## Reaction sequence 1
(1) UDP-glucose <=> UDP-alpha-D-galactose (R00291, EC 5.1.3.2). Catalysed by UDP-glucose 4-epimerase: galE (HME7025_00666), HME7025_01630.
(2) UDP-alpha-D-galactose <=> UDP-alpha-D-galactofuranose (R00505, EC 5.4.99.9). Catalysed by UDP-galactopyranose mutase: HME7025_01446.

## Reaction sequence 2 (genes listed for only part of it)
(1) D-Galactose <=> alpha-D-Galactose (R10619, EC 5.1.3.3). Catalysed by aldose 1-epimerase: galM (HME7025_00215), HME7025_01725.
(2) alpha-D-Galactose => alpha-D-Galactose 1-phosphate. ATP + alpha-D-Galactose <=> ADP + alpha-D-Galactose 1-phosphate (R01092, EC 2.7.1.6). Catalysed by galactokinase: galK (HME7025_01978).
(3) alpha-D-Galactose 1-phosphate + UDP-glucose <=> UDP-alpha-D-galactose + D-Glucose 1-phosphate. Reaction R00955. No gene is listed for this step.
(4) UDP-alpha-D-galactose <=> UDP-glucose. Reaction R00291 (galE, HME7025_01630), as in step 1 of reaction sequence 1.

## Further reactions
- D-Tagatose 6-phosphate <=> D-Tagatose 1,6-bisphosphate. D-Tagatose 6-phosphate + ATP <=> D-Tagatose 1,6-bisphosphate + ADP (R03236, EC 2.7.1.11). Catalysed by 6-phosphofructokinase 1: pfkA (HME7025_01311).
- D-Tagatose 6-phosphate <=> D-Tagatose 1,6-bisphosphate. CTP + D-Tagatose 6-phosphate <=> CDP + D-Tagatose 1,6-bisphosphate (R03237, EC 2.7.1.11). Catalysed by 6-phosphofructokinase 1: pfkA.
- D-Tagatose 6-phosphate <=> D-Tagatose 1,6-bisphosphate. UTP + D-Tagatose 6-phosphate <=> UDP + D-Tagatose 1,6-bisphosphate (R03238, EC 2.7.1.11). Catalysed by 6-phosphofructokinase 1: pfkA.
- D-Tagatose 6-phosphate <=> D-Tagatose 1,6-bisphosphate. ITP + D-Tagatose 6-phosphate <=> IDP + D-Tagatose 1,6-bisphosphate (R03239, EC 2.7.1.11). Catalysed by 6-phosphofructokinase 1: pfkA.
- alpha-D-Glucose <=> alpha-D-Glucose 6-phosphate. ATP + alpha-D-Glucose <=> ADP + alpha-D-Glucose 6-phosphate (R01786, EC 2.7.1.2). Catalysed by glucokinase: HME7025_00893.
- D-Glucose 1-phosphate <=> alpha-D-Glucose 6-phosphate (R00959, EC 5.4.2.2). Catalysed by phosphoglucomutase: HME7025_00703.

The pathway described above: Galactose metabolism - Aquirufa nivalisilvae
KEGG pathway psez00052
Class: Metabolism > Carbohydrate metabolism

## Modules complete in this genome
- UDP-Galf biosynthesis, UDP-Glc => UDP-Galf (M01004)
